# Escherichia coli 2017.01.04CC

Carbohydrate-active enzymes of this genome, by CAZy family (locus or protein name [GenBank protein]).
Taxonomy ID: 562
Lineage: cellular organisms; Bacteria; Pseudomonadati; Pseudomonadota; Gammaproteobacteria; Enterobacterales; Enterobacteriaceae; Escherichia
Glycoside Hydrolases (GH) in 46 proteins; GlycosylTransferases (GT) in 38 proteins; Carbohydrate Esterases (CE) in 6 proteins; Carbohydrate-Binding Modules (CBM) in 9 proteins

GH1 (3): VEGS01_09510 (AscB) [BBP16146.1]; VEGS01_42620 (BglB) [BBP19457.1]; VEGS01_07730 (BglA) [BBP15968.1]
GH2 (3): VEGS01_20160 (UidA) [BBP17211.1]; VEGS01_06250 (EbgA) [BBP15820.1]; VEGS01_32800 (LacZ) [BBP18475.1]
GH3 (2): VEGS01_15170 (BglX) [BBP16712.1]; VEGS01_25670 (NagZ) [BBP17762.1]
GH4 (3): VEGS01_00210 (GlvG) (fragment) [BBP15216.1]; VEGS01_38910 (MelA) [BBP19086.1]; VEGS01_00220 (fragment) [BBP15217.1]
GH8 (1): VEGS01_01780 (BcsZ) [BBP15373.1]
GH13 (5): VEGS01_23530 (fragment) [BBP17548.1]; VEGS01_17150 (AmyA) [BBP16910.1]; VEGS01_23540 (fragment) [BBP17549.1]; VEGS01_37700 [BBP18965.1]; VEGS01_01370 (MalS) [BBP15332.1]
GH23 (4): VEGS01_10870 (MltF) [BBP16282.1]; VEGS01_07150 (MltC) [BBP15910.1]; VEGS01_24980 (EmtA) [BBP17693.1]; VEGS01_36300 (SlT) [BBP18825.1]
GH23+CBM50+CBM50 (1): VEGS01_34230 (MltD) [BBP18618.1]
GH24 (2): VEGS01_20810 (RrrQ) [BBP17276.1]; VEGS01_23000 (RrrD) [BBP17495.1]
GH25 (1): VEGS01_15460 [BBP16741.1]
GH31 (3): VEGS01_41260 (fragment) [BBP19321.1]; VEGS01_00500 (YicI) [BBP15245.1]; VEGS01_41250 (fragment) [BBP19320.1]
GH37 (2): VEGS01_01900 (TreF) [BBP15385.1]; VEGS01_24930 (TreA) [BBP17688.1]
GH38 (1): VEGS01_29330 (MngB) [BBP18128.1]
GH63 (2): VEGS01_06210 (YgjK) (fragment) [BBP15816.1]; VEGS01_06160 (fragment) [BBP15811.1]
GH65 (1): VEGS01_23460 (YcjT) [BBP17541.1]
GH73 (1): VEGS01_25920 (FlgJ) [BBP17787.1]
GH77 (1): VEGS01_02950 (MalQ) [BBP15490.1]
GH102 (1): VEGS01_08460 (MltA) [BBP16041.1]
GH103 (1): VEGS01_09670 (MltB) [BBP16162.1]
GH186 (2): VEGS01_26250 (MdoG) [BBP17820.1]; VEGS01_22320 (MdoD) [BBP17427.1]
GHnc (2): VEGS01_01380 [BBP15333.1]; VEGS01_25770 (MltG) [BBP17772.1]
GT2 (9): VEGS01_15850 [BBP16780.1]; VEGS01_12900 (YfdH) (fragment) [BBP16485.1]; VEGS01_00890 (YibD) [BBP15284.1]; VEGS01_13880 (ArnC) [BBP16583.1]; VEGS01_32640 (YaiP) [BBP18459.1]; VEGS01_01760 (BcsA) [BBP15371.1]; VEGS01_15890 [BBP16784.1]; VEGS01_12930 (fragment) [BBP16488.1]; VEGS01_26240 (MdoH) [BBP17819.1]
GT4 (5): VEGS01_00760 [BBP15271.1]; VEGS01_15870 (WcaC) [BBP16782.1]; VEGS01_15940 [BBP16789.1]; VEGS01_16000 (WcaL) [BBP16795.1]; VEGS01_00810 [BBP15276.1]
GT5 (1): VEGS01_02830 (GlgA) [BBP15478.1]
GT8 (2): VEGS01_00800 [BBP15275.1]; VEGS01_00780 [BBP15273.1]
GT9 (3): VEGS01_00830 [BBP15278.1]; VEGS01_00750 (fragment) [BBP15270.1]; VEGS01_00840 (RfaF) [BBP15279.1]
GT19 (1): VEGS01_34470 (LpxB) [BBP18642.1]
GT20 (1): VEGS01_17420 (OtsA) [BBP16937.1]
GT26 (1): VEGS01_41990 (WecG) [BBP19394.1]
GT28 (1): VEGS01_35320 (MurG) (fragment) [BBP18727.1]
GT30 (1): VEGS01_00740 [BBP15269.1]
GT35 (2): VEGS01_02840 (GlgP) [BBP15479.1]; VEGS01_02940 (MalP) [BBP15489.1]
GT51 (4): VEGS01_03140 (MrcA) [BBP15509.1]; VEGS01_34790 (MrcB) [BBP18674.1]; VEGS01_11270 (PbpC) [BBP16322.1]; VEGS01_04910 (MtgA) [BBP15686.1]
GT56 (1): VEGS01_42010 (WecF) [BBP19396.1]
GT83 (1): VEGS01_13850 (ArnT) [BBP16580.1]
GT119 (2): VEGS01_30110 (MrdB) [BBP18206.1]; VEGS01_35330 (FtsW) [BBP18728.1]
GT120 (1): VEGS01_42000 (WzyE) [BBP19395.1]
GT121 (1): VEGS01_00820 [BBP15277.1]
GTnc (1): VEGS01_30830 (NfrB) [BBP18278.1]
CE8 (1): VEGS01_28980 [BBP18093.1]
CE9 (3): VEGS01_05630 (fragment) [BBP15758.1]; VEGS01_05620 (fragment) [BBP15757.1]; VEGS01_29850 (NagA) [BBP18180.1]
CE11 (1): VEGS01_35260 (LpxC) [BBP18721.1]
CEnc (1): VEGS01_19010 (ChbG) [BBP17096.1]
CBM5+GH18 (1): VEGS01_03720 [BBP15567.1]
CBM34+GH13 (1): VEGS01_32260 (MalZ) [BBP18421.1]
CBM48+GH13 (2): VEGS01_02800 (GlgB) [BBP15475.1]; VEGS01_02810 (GlgX) [BBP15476.1]
CBM50 (4): VEGS01_09240 (NlpD) [BBP16119.1]; VEGS01_08080 [BBP16003.1]; VEGS01_17800 (MepM) [BBP16975.1]; VEGS01_09980 (YgaU) [BBP16193.1]